Organism: Ceratophyllum demersum
Source: MapMan bin assignment (PLAZA 5.0)

Genes assigned to this bin (2):
- CDE10G0874
- CDE10G1241

MapMan bin: Lipid metabolism > glycerolipid biosynthesis > triacylglycerol > acyl-CoA:diacylglycerol acyltransferase activities > acyl-CoA:diacylglycerol acyltransferase (DGAT2)
Identifier: 5.2.3.1.2
Parent bin: Lipid metabolism > glycerolipid biosynthesis > triacylglycerol > acyl-CoA:diacylglycerol acyltransferase activities
